Organism: Thiobaca trueperi. Proteins placed by automatic annotation (unreviewed entries).

Sub-pathway: L-seryl-tRNA(Sec) from L-serine and tRNA(Sec)
Step 1 of 1: serine--tRNA ligase (EC 6.1.1.11). Genes: serS (EDC35_101119, A0A4R3N6Q0)
  tRNA(Sec) + L-serine + ATP = L-seryl-tRNA(Sec) + AMP + diphosphate + H(+) [RHEA:42580]
  tRNA(Ser) + L-serine + ATP = L-seryl-tRNA(Ser) + AMP + diphosphate + H(+) [RHEA:12292]

Pathway: selenocysteinyl-tRNA(Sec) biosynthesis (aminoacyl-trna biosynthesis) in Thiobaca trueperi.
